Purine metabolism - Geobacillus zalihae
KEGG pathway gza00230
Organism: Geobacillus zalihae (Prokaryotes > Bacteria > Bacilli > Geobacillus)
The steps and any description are KEGG's general ones. This genome's genes are matched to them by orthology.
Class: Metabolism > Nucleotide metabolism

De novo purine biosynthesis, PRPP + glutamine => IMP (module M00048, complete in this genome)
1. 5-Phospho-alpha-D-ribose 1-diphosphate + L-Glutamine => 5-Phosphoribosylamine. 5-Phosphoribosylamine + Diphosphate + L-Glutamate <=> L-Glutamine + 5-Phospho-alpha-D-ribose 1-diphosphate + H2O (R01072, EC 2.4.2.14). Catalysed by amidophosphoribosyltransferase: IC807_14990.
2. 5-Phosphoribosylamine => 5'-Phosphoribosylglycinamide. ATP + 5-Phosphoribosylamine + Glycine <=> ADP + Orthophosphate + 5'-Phosphoribosylglycinamide (R04144, EC 6.3.4.13). Catalysed by phosphoribosylamine---glycine ligase: purD (IC807_15010).
3. 5'-Phosphoribosylglycinamide => 5'-Phosphoribosyl-N-formylglycinamide. 10-Formyltetrahydrofolate + 5'-Phosphoribosylglycinamide <=> Tetrahydrofolate + 5'-Phosphoribosyl-N-formylglycinamide (R04325, EC 2.1.2.2). Catalysed by phosphoribosylglycinamide formyltransferase 1: purN (IC807_15000).
4. 5'-Phosphoribosyl-N-formylglycinamide => 2-(Formamido)-N1-(5'-phosphoribosyl)acetamidine. ATP + 5'-Phosphoribosyl-N-formylglycinamide + L-Glutamine + H2O <=> ADP + Orthophosphate + 2-(Formamido)-N1-(5'-phosphoribosyl)acetamidine + L-Glutamate (R04463, EC 6.3.5.3). Catalysed by phosphoribosylformylglycinamidine synthase subunit PurS: purS (IC807_14975); phosphoribosylformylglycinamidine synthase subunit PurQ / glutaminase: purQ (IC807_14980); phosphoribosylformylglycinamidine synthase subunit PurL: purL (IC807_14985).
5. 2-(Formamido)-N1-(5'-phosphoribosyl)acetamidine => Aminoimidazole ribotide. ATP + 2-(Formamido)-N1-(5'-phosphoribosyl)acetamidine <=> ADP + Orthophosphate + Aminoimidazole ribotide (R04208, EC 6.3.3.1). Catalysed by phosphoribosylformylglycinamidine cyclo-ligase: IC807_14995.
6. Aminoimidazole ribotide => 5-Carboxyamino-1-(5-phospho-D-ribosyl)imidazole. ATP + Aminoimidazole ribotide + HCO3- <=> ADP + Orthophosphate + 5-Carboxyamino-1-(5-phospho-D-ribosyl)imidazole (R07404, EC 6.3.4.18). Catalysed by 5-(carboxyamino)imidazole ribonucleotide synthase: purK (IC807_14960).
7. 5-Carboxyamino-1-(5-phospho-D-ribosyl)imidazole <=> 1-(5-Phospho-D-ribosyl)-5-amino-4-imidazolecarboxylate (R07405, EC 5.4.99.18). Catalysed by 5-(carboxyamino)imidazole ribonucleotide mutase: purE (IC807_14955).
8. 1-(5-Phospho-D-ribosyl)-5-amino-4-imidazolecarboxylate <=> 1-(5'-Phosphoribosyl)-5-amino-4-(N-succinocarboxamide)-imidazole. ATP + 1-(5-Phospho-D-ribosyl)-5-amino-4-imidazolecarboxylate + L-Aspartate <=> ADP + Orthophosphate + 1-(5'-Phosphoribosyl)-5-amino-4-(N-succinocarboxamide)-imidazole (R04591, EC 6.3.2.6). Catalysed by phosphoribosylaminoimidazole-succinocarboxamide synthase: IC807_14970.
9. 1-(5'-Phosphoribosyl)-5-amino-4-(N-succinocarboxamide)-imidazole <=> 1-(5'-Phosphoribosyl)-5-amino-4-imidazolecarboxamide. 1-(5'-Phosphoribosyl)-5-amino-4-(N-succinocarboxamide)-imidazole <=> Fumarate + 1-(5'-Phosphoribosyl)-5-amino-4-imidazolecarboxamide (R04559, EC 4.3.2.2). Catalysed by adenylosuccinate lyase: purB (IC807_14965).
10. 1-(5'-Phosphoribosyl)-5-amino-4-imidazolecarboxamide => 1-(5'-Phosphoribosyl)-5-formamido-4-imidazolecarboxamide. 10-Formyltetrahydrofolate + 1-(5'-Phosphoribosyl)-5-amino-4-imidazolecarboxamide <=> Tetrahydrofolate + 1-(5'-Phosphoribosyl)-5-formamido-4-imidazolecarboxamide (R04560, EC 2.1.2.3). Catalysed by phosphoribosylaminoimidazolecarboxamide formyltransferase / IMP cyclohydrolase: purH (IC807_15005).
11. 1-(5'-Phosphoribosyl)-5-formamido-4-imidazolecarboxamide <=> IMP. IMP + H2O <=> 1-(5'-Phosphoribosyl)-5-formamido-4-imidazolecarboxamide (R01127, EC 3.5.4.10). Catalysed by phosphoribosylaminoimidazolecarboxamide formyltransferase / IMP cyclohydrolase: purH.

Guanine ribonucleotide biosynthesis, IMP => GDP,GTP (module M00050, complete in this genome)
1. IMP => Xanthosine 5'-phosphate. IMP + NAD+ + H2O <=> Xanthosine 5'-phosphate + NADH + H+ (R01130, EC 1.1.1.205). Catalysed by IMP dehydrogenase: guaB (IC807_13550).
2. Xanthosine 5'-phosphate => GMP. ATP + Xanthosine 5'-phosphate + Ammonia <=> AMP + Diphosphate + GMP (R01230, EC 6.3.5.2). Catalysed by GMP synthase (glutamine-hydrolysing): guaA (IC807_14915). Alternatively: ATP + Xanthosine 5'-phosphate + L-Glutamine + H2O <=> AMP + Diphosphate + GMP + L-Glutamate (R01231, EC 6.3.5.2). Catalysed by GMP synthase (glutamine-hydrolysing): guaA.
3. GMP <=> GDP. ATP + GMP <=> ADP + GDP (R00332, EC 2.7.4.8). Catalysed by guanylate kinase: gmk (IC807_01440).
4. GDP <=> GTP. ATP + GDP <=> ADP + GTP (R00330, EC 2.7.4.6). Catalysed by nucleoside-diphosphate kinase: ndk (IC807_07200).

Adenine ribonucleotide biosynthesis, IMP => ADP,ATP (module M00049, complete in this genome)
1. IMP => N6-(1,2-Dicarboxyethyl)-AMP. GTP + IMP + L-Aspartate <=> GDP + Orthophosphate + N6-(1,2-Dicarboxyethyl)-AMP (R01135, EC 6.3.4.4). Catalysed by adenylosuccinate synthase: IC807_13365.
2. N6-(1,2-Dicarboxyethyl)-AMP => AMP. N6-(1,2-Dicarboxyethyl)-AMP <=> Fumarate + AMP (R01083, EC 4.3.2.2). Catalysed by adenylosuccinate lyase: purB.
3. AMP <=> ADP. ATP + AMP <=> 2 ADP (R00127, EC 2.7.4.3). Catalysed by adenylate kinase: IC807_14235.
4. ADP <=> ATP. ATP + NDP <=> ADP + Nucleoside triphosphate (R00331, EC 2.7.4.6). Catalysed by nucleoside-diphosphate kinase: ndk.

Deoxyribonucleotide biosynthesis, ADP/GDP/CDP/UDP => dATP/dGTP/dCTP/dUTP (module M00053, complete in this genome)
1. ADP => dADP. dADP + Thioredoxin disulfide + H2O <=> Thioredoxin + ADP (R02017, EC 1.17.4.1). Catalysed by ribonucleoside-diphosphate reductase alpha chain: IC807_00340, IC807_08255; ribonucleoside-diphosphate reductase beta chain: IC807_00345, IC807_10040.
2. dADP <=> dATP. ATP + dADP <=> ADP + dATP (R01137, EC 2.7.4.6). Catalysed by nucleoside-diphosphate kinase: ndk.
3. New starting compound: GDP => dGDP. dGDP + Thioredoxin disulfide + H2O <=> GDP + Thioredoxin (R02019, EC 1.17.4.1). Catalysed by ribonucleoside-diphosphate reductase alpha chain: IC807_00340, IC807_08255; ribonucleoside-diphosphate reductase beta chain: IC807_00345, IC807_10040.
4. dGDP <=> dGTP. ATP + dGDP <=> ADP + dGTP (R01857, EC 2.7.4.6). Catalysed by nucleoside-diphosphate kinase: ndk.
5. New starting compound: CDP => dCDP. dCDP + Thioredoxin disulfide + H2O <=> Thioredoxin + CDP (R02024, EC 1.17.4.1). Catalysed by ribonucleoside-diphosphate reductase alpha chain: IC807_00340, IC807_08255; ribonucleoside-diphosphate reductase beta chain: IC807_00345, IC807_10040.
6. dCDP => dCTP. ATP + dCDP <=> ADP + dCTP (R02326, EC 2.7.4.6). Catalysed by nucleoside-diphosphate kinase: ndk.
7. New starting compound: UDP => dUDP. dUDP + Thioredoxin disulfide + H2O <=> Thioredoxin + UDP (R02018, EC 1.17.4.1). Catalysed by ribonucleoside-diphosphate reductase alpha chain: IC807_00340, IC807_08255; ribonucleoside-diphosphate reductase beta chain: IC807_00345, IC807_10040.
8. dUDP => dUTP. ATP + dUDP <=> ADP + dUTP (R02331, EC 2.7.4.6). Catalysed by nucleoside-diphosphate kinase: ndk.

Adenine ribonucleotide degradation, AMP => Urate (module M00958, partly present)
1. AMP => IMP. Reaction R00181. No gene is listed for this step.
2. IMP => Inosine. IMP + H2O <=> Inosine + Orthophosphate (R01126, EC 3.1.3.5). Catalysed by 5'-nucleotidase: IC807_04980.
3. From the substrate of step 1: AMP => Adenosine. AMP + H2O <=> Adenosine + Orthophosphate (R00183, EC 3.1.3.5). Catalysed by 5'-nucleotidase: IC807_04980.
4. Adenosine => Inosine. Adenosine + H2O <=> Inosine + Ammonia (R01560, EC 3.5.4.4). Catalysed by purine-nucleoside/S-methyl-5'-thioadenosine phosphorylase / adenosine deaminase: pgeF (IC807_01315).
5. Inosine <=> Hypoxanthine. Inosine + Orthophosphate <=> Hypoxanthine + alpha-D-Ribose 1-phosphate (R01863, EC 2.4.2.1). Catalysed by purine-nucleoside phosphorylase: IC807_07675; purine-nucleoside phosphorylase: deoD (IC807_03955); purine-nucleoside/S-methyl-5'-thioadenosine phosphorylase / adenosine deaminase: pgeF.
6. Hypoxanthine => Xanthine. Reaction R01768 or R01769. No gene is listed for this step.
7. Xanthine => Urate. Reaction R02103 or R02107. No gene is listed for this step.

Guanine ribonucleotide degradation, GMP => Urate (module M00959, partly present)
1. GMP => Guanosine. GMP + H2O <=> Guanosine + Orthophosphate (R01227, EC 3.1.3.5). Catalysed by 5'-nucleotidase: IC807_04980.
2. Guanosine <=> Guanine. Guanosine + Orthophosphate <=> Guanine + alpha-D-Ribose 1-phosphate (R02147, EC 2.4.2.1). Catalysed by purine-nucleoside phosphorylase: IC807_07675; purine-nucleoside phosphorylase: deoD; purine-nucleoside/S-methyl-5'-thioadenosine phosphorylase / adenosine deaminase: pgeF.
3. Guanine => Xanthine. Reaction R01676. No gene is listed for this step.
4. Xanthine => Urate. Reaction R02103 or R02107. No gene is listed for this step.

Further reactions
- D-Ribose 5-phosphate => 5-Phospho-alpha-D-ribose 1-diphosphate. ATP + D-Ribose 5-phosphate <=> AMP + 5-Phospho-alpha-D-ribose 1-diphosphate (R01049, EC 2.7.6.1). Catalysed by ribose-phosphate pyrophosphokinase: IC807_13750.
- 1-(5'-Phosphoribosyl)-5-amino-4-imidazolecarboxamide <=> 5-Amino-4-imidazolecarboxyamide. 1-(5'-Phosphoribosyl)-5-amino-4-imidazolecarboxamide + Diphosphate <=> 5-Amino-4-imidazolecarboxyamide + 5-Phospho-alpha-D-ribose 1-diphosphate (R04378, EC 2.4.2.7). Catalysed by adenine phosphoribosyltransferase: IC807_09040.
- Adenine => Hypoxanthine. Adenine + H2O <=> Hypoxanthine + Ammonia (R01244, EC 3.5.4.2). Catalysed by adenine deaminase: ade (IC807_06480), IC807_15020.
- Hypoxanthine => IMP. IMP + Diphosphate <=> Hypoxanthine + 5-Phospho-alpha-D-ribose 1-diphosphate (R01132, EC 2.4.2.8). Catalysed by hypoxanthine phosphoribosyltransferase: hpt (IC807_13845).
- Adenine <=> Deoxyadenosine. Deoxyadenosine + Orthophosphate <=> Adenine + 2-Deoxy-D-ribose 1-phosphate (R02557, EC 2.4.2.1). Catalysed by purine-nucleoside phosphorylase: IC807_07675; purine-nucleoside phosphorylase: deoD.
- dAMP <=> dADP. ATP + dAMP <=> ADP + dADP (R01547, EC 2.7.4.3). Catalysed by adenylate kinase: IC807_14235.
- dAMP <=> Deoxyadenosine. dAMP + H2O <=> Deoxyadenosine + Orthophosphate (R02088, EC 3.1.3.5). Catalysed by 5'-nucleotidase: IC807_04980.
- Deoxyinosine <=> Hypoxanthine. Deoxyinosine + Orthophosphate <=> Hypoxanthine + 2-Deoxy-D-ribose 1-phosphate (R02748, EC 2.4.2.1). Catalysed by purine-nucleoside phosphorylase: IC807_07675; purine-nucleoside phosphorylase: deoD.
- AMP <=> Adenine. AMP + Diphosphate <=> Adenine + 5-Phospho-alpha-D-ribose 1-diphosphate (R00190, EC 2.4.2.7). Catalysed by adenine phosphoribosyltransferase: IC807_09040.
- Adenosine <=> Adenine. Adenosine + Orthophosphate <=> Adenine + alpha-D-Ribose 1-phosphate (R01561, EC 2.4.2.1). Catalysed by purine-nucleoside phosphorylase: IC807_07675; purine-nucleoside phosphorylase: deoD; purine-nucleoside/S-methyl-5'-thioadenosine phosphorylase / adenosine deaminase: pgeF.
- Xanthine => Xanthosine 5'-phosphate. Xanthosine 5'-phosphate + Diphosphate <=> Xanthine + 5-Phospho-alpha-D-ribose 1-diphosphate (R02142, EC 2.4.2.8). Catalysed by hypoxanthine phosphoribosyltransferase: hpt.
- Xanthosine 5'-phosphate => Xanthosine. Xanthosine 5'-phosphate + H2O <=> Xanthosine + Orthophosphate (R02719, EC 3.1.3.5). Catalysed by 5'-nucleotidase: IC807_04980.
- Xanthosine <=> Xanthine. Xanthosine + Orthophosphate <=> Xanthine + alpha-D-Ribose 1-phosphate (R02297, EC 2.4.2.1). Catalysed by purine-nucleoside phosphorylase: IC807_07675; purine-nucleoside phosphorylase: deoD.
- Urea => HCO3- + Ammonia. Urea + 2 H2O <=> HCO3- + 2 Ammonia (R13420, EC 3.5.1.5). Catalysed by urease subunit alpha: ureC (IC807_05835); urease subunit beta: IC807_05840; urease subunit gamma: ureA (IC807_05845).
- P1,P4-Bis(5'-adenosyl)tetraphosphate => ADP. P1,P4-Bis(5'-adenosyl)tetraphosphate + H2O <=> 2 ADP (R00125, EC 3.6.1.41). Catalysed by bis(5'-nucleosyl)-tetraphosphatase (symmetrical): yqeK (IC807_08750).
- Guanine => GMP. GMP + Diphosphate <=> Guanine + 5-Phospho-alpha-D-ribose 1-diphosphate (R01229, EC 2.4.2.8). Catalysed by hypoxanthine phosphoribosyltransferase: hpt.
- dGTP => dGMP. dGTP + H2O <=> dGMP + Diphosphate (R01855, EC 3.6.1.-). Catalysed by XTP/dITP diphosphohydrolase: IC807_09460.
- dGMP <=> Deoxyguanosine. dGMP + H2O <=> Deoxyguanosine + Orthophosphate (R01968, EC 3.1.3.5). Catalysed by 5'-nucleotidase: IC807_04980.
- dGMP <=> dGDP. ATP + dGMP <=> ADP + dGDP (R02090, EC 2.7.4.8). Catalysed by guanylate kinase: gmk.
- N6-Succino-2-amino-2'-deoxyadenylate => dZMP. N6-Succino-2-amino-2'-deoxyadenylate <=> dZMP + Fumarate (R12851, EC 4.3.2.2). Catalysed by adenylosuccinate lyase: purB.
- dZMP => dZDP. dZMP + ATP <=> dZDP + ADP (R12852, EC 2.7.4.8). Catalysed by guanylate kinase: gmk.
- dZDP => dZTP. dZDP + ATP <=> dZTP + ADP (R12853, EC 2.7.4.6). Catalysed by nucleoside-diphosphate kinase: ndk.
- Deoxyguanosine <=> Guanine. Deoxyguanosine + Orthophosphate <=> Guanine + 2-Deoxy-D-ribose 1-phosphate (R01969, EC 2.4.2.1). Catalysed by purine-nucleoside phosphorylase: IC807_07675; purine-nucleoside phosphorylase: deoD.
- GTP => Guanosine 3'-diphosphate 5'-triphosphate. ATP + GTP <=> AMP + Guanosine 3'-diphosphate 5'-triphosphate (R00429, EC 2.7.6.5). Catalysed by GTP diphosphokinase / guanosine-3',5'-bis(diphosphate) 3'-diphosphatase: IC807_09035; GTP pyrophosphokinase: IC807_00050, IC807_17770.
- Guanosine 3',5'-bis(diphosphate) <=> GDP. Guanosine 3',5'-bis(diphosphate) + H2O <=> GDP + Diphosphate (R00336, EC 3.1.7.2). Catalysed by GTP diphosphokinase / guanosine-3',5'-bis(diphosphate) 3'-diphosphatase: IC807_09035.
- ITP => IDP. ITP + H2O <=> IDP + Orthophosphate (R00719, EC 3.6.1.73). Catalysed by inosine/xanthosine triphosphatase: IC807_10270.
- IDP <=> ITP. ATP + IDP <=> ADP + ITP (R00722, EC 2.7.4.6). Catalysed by nucleoside-diphosphate kinase: ndk.
- ITP => IMP. ITP + H2O <=> IMP + Diphosphate (R00720, EC 3.6.1.66). Catalysed by XTP/dITP diphosphohydrolase: IC807_09460.
- ADP-ribose => D-Ribose 5-phosphate. ADP-ribose + H2O <=> AMP + D-Ribose 5-phosphate (R01054, EC 3.6.1.13, 3.6.1.-). Catalysed by ADP-ribose diphosphatase: IC807_07710.
- alpha-D-Ribose 1-phosphate <=> D-Ribose 5-phosphate (R01057, EC 5.4.2.2, 5.4.2.7). Catalysed by phosphoglucomutase: IC807_16390; phosphopentomutase: deoB (IC807_07680); phosphomannomutase / phosphoglucomutase: IC807_15510.
- XTP => Xanthosine 5'-phosphate. XTP + H2O <=> Xanthosine 5'-phosphate + Diphosphate (R02720, EC 3.6.1.66). Catalysed by XTP/dITP diphosphohydrolase: IC807_09460.
- dIDP <=> dITP. ATP + dIDP <=> ADP + dITP (R03530, EC 2.7.4.6). Catalysed by nucleoside-diphosphate kinase: ndk.
- dITP => 2'-Deoxyinosine 5'-phosphate. dITP + H2O <=> 2'-Deoxyinosine 5'-phosphate + Diphosphate (R03531, EC 3.6.1.66). Catalysed by XTP/dITP diphosphohydrolase: IC807_09460.
- 2',3'-Cyclic AMP => 3'-AMP. 2',3'-Cyclic AMP + H2O <=> 3'-AMP (R03537, EC 3.1.4.16). Catalysed by 2',3'-cyclic-nucleotide 2'-phosphodiesterase / 3'-nucleotidase: IC807_11965; 2',3'-cyclic-nucleotide 2'-phosphodiesterase: IC807_02105.
- 3'-AMP => Adenosine. 3'-AMP + H2O <=> Adenosine + Orthophosphate (R01562, EC 3.1.3.6). Catalysed by 2',3'-cyclic-nucleotide 2'-phosphodiesterase / 3'-nucleotidase: IC807_11965.
- 2',3'-Cyclic GMP => Guanosine 3'-phosphate. 2',3'-Cyclic GMP + H2O <=> Guanosine 3'-phosphate (R05135, EC 3.1.4.16). Catalysed by 2',3'-cyclic-nucleotide 2'-phosphodiesterase / 3'-nucleotidase: IC807_11965; 2',3'-cyclic-nucleotide 2'-phosphodiesterase: IC807_02105.
- Guanosine 3'-phosphate => Guanosine. Guanosine 3'-phosphate + H2O <=> Guanosine + Orthophosphate (R02148, EC 3.1.3.6). Catalysed by 2',3'-cyclic-nucleotide 2'-phosphodiesterase / 3'-nucleotidase: IC807_11965.
- Sulfate => Adenylyl sulfate. ATP + Sulfate <=> Diphosphate + Adenylyl sulfate (R00529, EC 2.7.7.4). Catalysed by sulfate adenylyltransferase: sat (IC807_15755).
- Adenylyl sulfate => 3'-Phosphoadenylyl sulfate. ATP + Adenylyl sulfate <=> ADP + 3'-Phosphoadenylyl sulfate (R00509, EC 2.7.1.25). Catalysed by adenylylsulfate kinase: cysC (IC807_15750).

Modules complete in this genome
- De novo purine biosynthesis, PRPP + glutamine => IMP (M00048)
- Adenine ribonucleotide biosynthesis, IMP => ADP,ATP (M00049)
- Guanine ribonucleotide biosynthesis, IMP => GDP,GTP (M00050)
- Deoxyribonucleotide biosynthesis, ADP/GDP/CDP/UDP => dATP/dGTP/dCTP/dUTP (M00053)
- PRPP biosynthesis, ribose-5P => PRPP (M00005)
